Protein biosynthesis > translation initiation > Pre-Initiation Complex (PIC) module > eIF2 Met-tRNA binding factor activity > eIF2 Met-tRNA binding factor complex
Chlamydomonas reinhardtii, MapMan bin assignment (PLAZA 5.0)

Identifier: 17.4.1.2.1
Parent bin: Protein biosynthesis > translation initiation > Pre-Initiation Complex (PIC) module > eIF2 Met-tRNA binding factor activity
Child terms with annotated genes: Protein biosynthesis > translation initiation > Pre-Initiation Complex (PIC) module > eIF2 Met-tRNA binding factor activity > eIF2 Met-tRNA binding factor complex > component eIF2-alpha (1); Protein biosynthesis > translation initiation > Pre-Initiation Complex (PIC) module > eIF2 Met-tRNA binding factor activity > eIF2 Met-tRNA binding factor complex > component eIF2-beta (1); Protein biosynthesis > translation initiation > Pre-Initiation Complex (PIC) module > eIF2 Met-tRNA binding factor activity > eIF2 Met-tRNA binding factor complex > component eIF2-gamma (1)

Protein biosynthesis > translation initiation > Pre-Initiation Complex (PIC) module > eIF2 Met-tRNA binding factor activity > eIF2 Met-tRNA binding factor complex > component eIF2-alpha (1):
CHLRE_12g490000v5

Protein biosynthesis > translation initiation > Pre-Initiation Complex (PIC) module > eIF2 Met-tRNA binding factor activity > eIF2 Met-tRNA binding factor complex > component eIF2-beta (1):
CHLRE_12g531550v5

Protein biosynthesis > translation initiation > Pre-Initiation Complex (PIC) module > eIF2 Met-tRNA binding factor activity > eIF2 Met-tRNA binding factor complex > component eIF2-gamma (1):
- CHLRE_02g098450v5 (uncharacterized protein)
